Organism: Capsicum annuum
Source: MapMan bin assignment (PLAZA 5.0)

Genes assigned to this bin (1):
- CAN.G1228.28

MapMan bin: Protein homeostasis > protein quality control > ribosome-associated chaperone activities > co-chaperone (Jjj1)
Identifier: 19.1.2.2
Parent bin: Protein homeostasis > protein quality control > ribosome-associated chaperone activities
